MapMan bin: Photosynthesis > photophosphorylation > cytochrome b6/f complex > component PetL/VI
Species: Glycine max
Database: MapMan bin assignment (MapMan store resource 533)
Identifier: 1.1.2.6
Parent bin: Photosynthesis > photophosphorylation > cytochrome b6/f complex

Genes assigned to this bin (2):
- glyma.12g081600
- petL (cytochrome b6/f complex subunit VI)
